Ectoine biosynthesis in Methylophaga sulfidovorans

Class: Amine and polyamine biosynthesis. Proteins placed by automatic annotation (unreviewed entries).

Sub-pathway: L-ectoine from L-aspartate 4-semialdehyde
Step 1 of 3: diaminobutyrate--2-oxoglutarate transaminase (EC 2.6.1.76). Genes: SAMN04488079_10337 (A0A1I3VH55)
  L-2,4-diaminobutanoate + 2-oxoglutarate = L-aspartate 4-semialdehyde + L-glutamate [RHEA:11160]
Step 2 of 3: diaminobutyrate acetyltransferase (EC 2.3.1.178). Genes: ectA (SAMN04488079_10336, A0A1I3VGM6)
  L-2,4-diaminobutanoate + acetyl-CoA = (2S)-4-acetamido-2-aminobutanoate + CoA + H(+) [RHEA:16901]
Step 3 of 3: ectoine synthase (EC 4.2.1.108). Genes: ectC (SAMN04488079_10338, A0A1I3VHV1)
  (2S)-4-acetamido-2-aminobutanoate = L-ectoine + H2O [RHEA:17281]
